ZNF43: predicted functional interactions
Reactome functional interaction network. Organism: Homo sapiens.

- ZNF43 has a predicted functional interaction (classifier score) with ZBTB48 (0.89), ZFP69 (0.89), ZFP82 (0.90), ZNF100 (0.92), ZNF189 (0.89), ZNF222 (0.89), ZNF227 (0.89), ZNF254 (0.90), ZNF302 (0.89), ZNF317 (0.89), ZNF322 (0.89), ZNF358 (0.91), ZNF429 (0.89), ZNF473 (0.89), ZNF486 (0.90), ZNF493 (0.92), ZNF506 (0.88), ZNF566 (0.89), ZNF568 (0.89), ZNF571 (0.89), ZNF626 (0.89), ZNF653 (0.89), ZNF681 (0.89), ZNF682 (0.92), ZNF684 (0.92), ZNF708 (0.88), ZNF71 (0.89), ZNF736 (0.89), ZNF737 (0.93).